MapMan bin: RNA processing > pre-mRNA splicing > spliceosome-associated non-snRNP MOS4-associated complex (MAC) > core components > component MOS4
Species: Calamus simplicifolius
Database: MapMan bin assignment (PLAZA 5.0)
Identifier: 16.2.5.1.1
Parent bin: RNA processing > pre-mRNA splicing > spliceosome-associated non-snRNP MOS4-associated complex (MAC) > core components

Genes assigned to this bin (2):
- CALSI_Maker00022199
- CALSI_Maker00004471
